Isopentenyl diphosphate biosynthesis via mevalonate pathway in Fonsecaea nubica

Class: Isoprenoid biosynthesis. Proteins placed by automatic annotation (unreviewed entries).

Sub-pathway: isopentenyl diphosphate from (R)-mevalonate
Step 1 of 3: mevalonate kinase (EC 2.7.1.36). Genes: AYO20_06253 (A0A178CWZ2)
  (R)-mevalonate + ATP = (R)-5-phosphomevalonate + ADP + H(+) [RHEA:17065]
Step 2 of 3: phosphomevalonate kinase (EC 2.7.4.2). Genes: AYO20_00096 (A0A178DDS7)
  (R)-5-phosphomevalonate + ATP = (R)-5-diphosphomevalonate + ADP [RHEA:16341]
Step 3 of 3: diphosphomevalonate decarboxylase (EC 4.1.1.33). Genes: AYO20_10437 (A0A178C8J9)
  (R)-5-diphosphomevalonate + ATP = isopentenyl diphosphate + ADP + CO2 + phosphate [RHEA:23732]
